23S rRNA modification in Candidatus Methanomassiliicoccus intestinalis Issoire-Mx1

Genome GCF_000404225.1 (Thermoplasmatota); 2 of 12 orthologous groups present.

- RlmE, 23S rRNA U2552 (ribose-2'-O)-methylase RlmE/FtsJ (COG0293; EC 2.1.1.166): H729_RS00105 (WP_020447964.1, 210 aa)
- RlhA, 23S rRNA C2501 and tRNA U34 5'-hydroxylation protein RlhA/YrrN/YrrO (COG0826): H729_RS05985 (WP_020449112.1, 638 aa)
Not found in this genome: RlmF (COG3129), RlmH (COG1576), RlmJ (COG2961), RlmK (COG1092), RlmL (COG0116), RlmM (COG2933), RlmN (COG0820), RluA (COG0564), MrnC (COG1939), YhaM (COG3481)
